Riemerella anatipestifer 20190109E1-1

Carbohydrate-active enzymes of this genome, by CAZy family (locus or protein name [GenBank protein]).
Taxonomy ID: 34085
Lineage: cellular organisms; Bacteria; Pseudomonadati; FCB group; Bacteroidota/Chlorobiota group; Bacteroidota; Flavobacteriia; Flavobacteriales; Weeksellaceae; Riemerella
Glycoside Hydrolases (GH) in 5 proteins; GlycosylTransferases (GT) in 35 proteins; Carbohydrate Esterases (CE) in 2 proteins; Carbohydrate-Binding Modules (CBM) in 2 proteins

GH3 (1): J6L78_07445 [QYQ99774.1]
GH25 (1): J6L78_04075 [QYQ99534.1]
GH73+CBM50+CBM50 (1): J6L78_08825 [QYQ98513.1]
GH97 (1): J6L78_10130 [QYQ98760.1]
GH171 (1): J6L78_08145 [QYQ99781.1]
GT2 (14): J6L78_06265 [QYQ98043.1]; J6L78_06030 [QYQ97997.1]; J6L78_07385 [QYQ98255.1]; J6L78_00975 [QYQ98949.1]; J6L78_01490 [QYQ99046.1]; J6L78_04855 [QYQ99676.1]; J6L78_07375 [QYQ98253.1]; J6L78_03800 [QYQ99479.1]; J6L78_01020 [QYQ98958.1]; J6L78_04370 [QYQ99585.1]; J6L78_03470 [QYQ99414.1]; J6L78_00515 [QYQ98865.1]; J6L78_01695 [QYQ99086.1]; J6L78_07350 [QYQ98248.1]
GT4 (10): J6L78_04355 [QYQ99582.1]; J6L78_04375 [QYQ99586.1]; J6L78_00525 [QYQ98867.1]; J6L78_05080 [QYQ99719.1]; J6L78_03785 [QYQ99476.1]; J6L78_06000 (fragment) [QYQ97991.1]; J6L78_07450 (BshA) [QYQ98267.1]; J6L78_03770 [QYQ99473.1]; J6L78_00300 [QYQ98823.1]; J6L78_03780 [QYQ99475.1]
GT5 (1): J6L78_08430 (fragment) [QYQ98439.1]
GT19 (1): J6L78_03690 (LpxB) [QYQ99457.1]
GT28 (1): J6L78_05320 (MurG) [QYQ97870.1]
GT30 (1): J6L78_06955 [QYQ98172.1]
GT32 (1): J6L78_07365 [QYQ98251.1]
GT51 (2): J6L78_06080 [QYQ98007.1]; J6L78_10175 (MtgA) [QYQ98767.1]
GT119 (2): J6L78_06930 (RodA) [QYQ98167.1]; J6L78_05325 [QYQ97871.1]
GT122 (1): J6L78_06235 [QYQ98037.1]
GTnc (1): J6L78_09095 [QYQ98564.1]
CE11 (1): J6L78_03115 [QYQ99345.1]
CE14 (1): J6L78_04810 (Bshb1) [QYQ99667.1]
CBM50+CBM50+CBM50 (1): J6L78_06695 [QYQ98120.1]